Organism: Pan troglodytes

Receptors in cell-cell communication lists:
LRP1: listed by ConnectomeDB2025; inferred from the human pair; PMID 36028175

Ligand: ADAMTS1